Protein biosynthesis > organelle machinery > plastidial ribosome > large ribosomal subunit proteome > component psRPL14
Hordeum vulgare, MapMan bin assignment (PLAZA 5.0)

Identifier: 17.7.2.1.12
Parent bin: Protein biosynthesis > organelle machinery > plastidial ribosome > large ribosomal subunit proteome

Genes assigned to this bin (2):
- Horvu_MOREX_6H01G515400
- Horvu_MOREX_Un01G079200
